# SCGB1D1
Organism: Homo sapiens

Predicted complexes listed under this subunit:
- SCGB1D1, LTF [hu.MAP]
- SCGB1D1, MUCL1 [hu.MAP3]
- SCGB1D1, OR13C3 [hu.MAP3]
- SCGB1D1, OR13C3, MUCL1 [hu.MAP3]